A KEGG organism pathway
Organism: Streptacidiphilus sp. P02-A3a (Prokaryotes > Bacteria > Actinomycetota > Streptacidiphilus)
Projected from a reference pathway through KEGG orthologs, so not all of it need apply to this organism.

[Reaction sequence 1]
(1) 5-Phospho-alpha-D-ribose 1-diphosphate + L-Glutamine => 5-Phosphoribosylamine. 5-Phosphoribosylamine + Diphosphate + L-Glutamate <=> L-Glutamine + 5-Phospho-alpha-D-ribose 1-diphosphate + H2O (R01072, EC 2.4.2.14). Catalysed by amidophosphoribosyltransferase: GXP74_38745.
(2) 5-Phosphoribosylamine => 5'-Phosphoribosylglycinamide. ATP + 5-Phosphoribosylamine + Glycine <=> ADP + Orthophosphate + 5'-Phosphoribosylglycinamide (R04144, EC 6.3.4.13). Catalysed by phosphoribosylamine---glycine ligase: purD (GXP74_38815).
(3) 5'-Phosphoribosylglycinamide => 5'-Phosphoribosyl-N-formylglycinamide. 10-Formyltetrahydrofolate + 5'-Phosphoribosylglycinamide <=> Tetrahydrofolate + 5'-Phosphoribosyl-N-formylglycinamide (R04325, EC 2.1.2.2). Catalysed by phosphoribosylglycinamide formyltransferase 1: GXP74_34820.
(4) 5'-Phosphoribosyl-N-formylglycinamide => 2-(Formamido)-N1-(5'-phosphoribosyl)acetamidine. ATP + 5'-Phosphoribosyl-N-formylglycinamide + L-Glutamine + H2O <=> ADP + Orthophosphate + 2-(Formamido)-N1-(5'-phosphoribosyl)acetamidine + L-Glutamate (R04463, EC 6.3.5.3). Catalysed by phosphoribosylformylglycinamidine synthase subunit PurS: purS (GXP74_38780); phosphoribosylformylglycinamidine synthase subunit PurQ / glutaminase: purQ (GXP74_38775); phosphoribosylformylglycinamidine synthase subunit PurL: purL (GXP74_38770).
(5) 2-(Formamido)-N1-(5'-phosphoribosyl)acetamidine => Aminoimidazole ribotide. ATP + 2-(Formamido)-N1-(5'-phosphoribosyl)acetamidine <=> ADP + Orthophosphate + Aminoimidazole ribotide (R04208, EC 6.3.3.1). Catalysed by phosphoribosylformylglycinamidine cyclo-ligase: GXP74_38740.
(6) Aminoimidazole ribotide => 5-Carboxyamino-1-(5-phospho-D-ribosyl)imidazole. ATP + Aminoimidazole ribotide + HCO3- <=> ADP + Orthophosphate + 5-Carboxyamino-1-(5-phospho-D-ribosyl)imidazole (R07404, EC 6.3.4.18). Catalysed by 5-(carboxyamino)imidazole ribonucleotide synthase: GXP74_05900.
(7) 5-Carboxyamino-1-(5-phospho-D-ribosyl)imidazole <=> 1-(5-Phospho-D-ribosyl)-5-amino-4-imidazolecarboxylate (R07405, EC 5.4.99.18). Catalysed by 5-(carboxyamino)imidazole ribonucleotide mutase: purE (GXP74_05905).
(8) 1-(5-Phospho-D-ribosyl)-5-amino-4-imidazolecarboxylate <=> 1-(5'-Phosphoribosyl)-5-amino-4-(N-succinocarboxamide)-imidazole. ATP + 1-(5-Phospho-D-ribosyl)-5-amino-4-imidazolecarboxylate + L-Aspartate <=> ADP + Orthophosphate + 1-(5'-Phosphoribosyl)-5-amino-4-(N-succinocarboxamide)-imidazole (R04591, EC 6.3.2.6). Catalysed by phosphoribosylaminoimidazole-succinocarboxamide synthase: GXP74_38800.
(9) 1-(5'-Phosphoribosyl)-5-amino-4-(N-succinocarboxamide)-imidazole <=> 1-(5'-Phosphoribosyl)-5-amino-4-imidazolecarboxamide. 1-(5'-Phosphoribosyl)-5-amino-4-(N-succinocarboxamide)-imidazole <=> Fumarate + 1-(5'-Phosphoribosyl)-5-amino-4-imidazolecarboxamide (R04559, EC 4.3.2.2). Catalysed by adenylosuccinate lyase: GXP74_15395.
(10) 1-(5'-Phosphoribosyl)-5-amino-4-imidazolecarboxamide => 1-(5'-Phosphoribosyl)-5-formamido-4-imidazolecarboxamide. 10-Formyltetrahydrofolate + 1-(5'-Phosphoribosyl)-5-amino-4-imidazolecarboxamide <=> Tetrahydrofolate + 1-(5'-Phosphoribosyl)-5-formamido-4-imidazolecarboxamide (R04560, EC 2.1.2.3). Catalysed by phosphoribosylaminoimidazolecarboxamide formyltransferase / IMP cyclohydrolase: GXP74_21985, purH (GXP74_34815).
(11) 1-(5'-Phosphoribosyl)-5-formamido-4-imidazolecarboxamide <=> IMP. IMP + H2O <=> 1-(5'-Phosphoribosyl)-5-formamido-4-imidazolecarboxamide (R01127, EC 3.5.4.10). Catalysed by phosphoribosylaminoimidazolecarboxamide formyltransferase / IMP cyclohydrolase: GXP74_21985, purH.

[Reaction sequence 2]
(1) Xanthine => Urate. Xanthine + NAD+ + H2O <=> Urate + NADH + H+ (R02103, EC 1.17.1.4). Catalysed by xanthine dehydrogenase YagR molybdenum-binding subunit: GXP74_18570; xanthine dehydrogenase YagS FAD-binding subunit: GXP74_18565; xanthine dehydrogenase YagT iron-sulfur-binding subunit: GXP74_18560.
(2) Urate => 5-Hydroxyisourate. Urate + Oxygen + H2O <=> 5-Hydroxyisourate + Hydrogen peroxide (R02106, EC 1.7.3.3). Catalysed by urate oxidase: pucL (GXP74_11090).
(3) 5-Hydroxyisourate => 5-Hydroxy-2-oxo-4-ureido-2,5-dihydro-1H-imidazole-5-carboxylate. 5-Hydroxyisourate + H2O <=> 5-Hydroxy-2-oxo-4-ureido-2,5-dihydro-1H-imidazole-5-carboxylate (R06601, EC 3.5.2.17). Catalysed by 5-hydroxyisourate hydrolase: uraH (GXP74_11095).
(4) 5-Hydroxy-2-oxo-4-ureido-2,5-dihydro-1H-imidazole-5-carboxylate => (S)-Allantoin. 5-Hydroxy-2-oxo-4-ureido-2,5-dihydro-1H-imidazole-5-carboxylate <=> (S)-Allantoin + CO2 (R06604, EC 4.1.1.97). Catalysed by 2-oxo-4-hydroxy-4-carboxy-5-ureidoimidazoline decarboxylase: uraD (GXP74_11100), GXP74_34670.
(5) (S)-Allantoin <=> Allantoate. (S)-Allantoin + H2O <=> Allantoate (R02425, EC 3.5.2.5). Catalysed by allantoinase: allB (GXP74_11135).
(6) Allantoate <=> Urea. Allantoate + H2O <=> (S)-Ureidoglycolate + Urea (R02422, EC 3.5.3.4). Catalysed by allantoicase: alc (GXP74_11140).

[Reaction sequence 3 (genes listed for only part of it)]
(1) AMP => IMP. Reaction R00181. No gene is listed for this step.
(2) IMP => Inosine. IMP + H2O <=> Inosine + Orthophosphate (R01126, EC 3.1.3.5). Catalysed by 5'-nucleotidase: GXP74_06590.
(3) From the substrate of step 1: AMP => Adenosine. AMP + H2O <=> Adenosine + Orthophosphate (R00183, EC 3.1.3.5). Catalysed by 5'-nucleotidase: GXP74_06590.
(4) Adenosine => Inosine. Adenosine + H2O <=> Inosine + Ammonia (R01560, EC 3.5.4.4). Catalysed by adenosine deaminase: GXP74_23485, GXP74_35455; purine-nucleoside/S-methyl-5'-thioadenosine phosphorylase / adenosine deaminase: pgeF (GXP74_10320).
(5) Inosine <=> Hypoxanthine. Inosine + Orthophosphate <=> Hypoxanthine + alpha-D-Ribose 1-phosphate (R01863, EC 2.4.2.1). Catalysed by purine-nucleoside phosphorylase: GXP74_05735; purine-nucleoside/S-methyl-5'-thioadenosine phosphorylase / adenosine deaminase: pgeF.
(6) Hypoxanthine => Xanthine. Hypoxanthine + NAD+ + H2O <=> Xanthine + NADH + H+ (R01768, EC 1.17.1.4). Catalysed by xanthine dehydrogenase YagR molybdenum-binding subunit: GXP74_18570; xanthine dehydrogenase YagS FAD-binding subunit: GXP74_18565; xanthine dehydrogenase YagT iron-sulfur-binding subunit: GXP74_18560.
(7) Xanthine => Urate. Reaction R02103 (GXP74_18570, GXP74_18565, GXP74_18560), as in step 1 of reaction sequence 2.

[Reaction sequence 4]
(1) IMP => Xanthosine 5'-phosphate. IMP + NAD+ + H2O <=> Xanthosine 5'-phosphate + NADH + H+ (R01130, EC 1.1.1.205). Catalysed by IMP dehydrogenase: GXP74_35010, guaB (GXP74_35015).
(2) Xanthosine 5'-phosphate => GMP. ATP + Xanthosine 5'-phosphate + Ammonia <=> AMP + Diphosphate + GMP (R01230, EC 6.3.5.2). Catalysed by GMP synthase (glutamine-hydrolysing): guaA (GXP74_34950). Alternatively: ATP + Xanthosine 5'-phosphate + L-Glutamine + H2O <=> AMP + Diphosphate + GMP + L-Glutamate (R01231, EC 6.3.5.2). Catalysed by GMP synthase (glutamine-hydrolysing): guaA.
(3) GMP <=> GDP. ATP + GMP <=> ADP + GDP (R00332, EC 2.7.4.8). Catalysed by guanylate kinase: gmk (GXP74_11500).
(4) GDP <=> GTP. ATP + GDP <=> ADP + GTP (R00330, EC 2.7.4.6). Catalysed by nucleoside-diphosphate kinase: ndk (GXP74_07770).

[Reaction sequence 5]
(1) IMP => N6-(1,2-Dicarboxyethyl)-AMP. GTP + IMP + L-Aspartate <=> GDP + Orthophosphate + N6-(1,2-Dicarboxyethyl)-AMP (R01135, EC 6.3.4.4). Catalysed by adenylosuccinate synthase: GXP74_38875.
(2) N6-(1,2-Dicarboxyethyl)-AMP => AMP. N6-(1,2-Dicarboxyethyl)-AMP <=> Fumarate + AMP (R01083, EC 4.3.2.2). Catalysed by adenylosuccinate lyase: GXP74_15395.
(3) AMP <=> ADP. ATP + AMP <=> 2 ADP (R00127, EC 2.7.4.3). Catalysed by adenylate kinase: GXP74_35200.
(4) ADP <=> ATP. ATP + NDP <=> ADP + Nucleoside triphosphate (R00331, EC 2.7.4.6). Catalysed by nucleoside-diphosphate kinase: ndk.

[Reaction sequence 6]
(1) ADP => dADP. dADP + Thioredoxin disulfide + H2O <=> Thioredoxin + ADP (R02017, EC 1.17.4.1). Catalysed by ribonucleoside-diphosphate reductase alpha chain: GXP74_05710, GXP74_32230; ribonucleoside-diphosphate reductase beta chain: GXP74_05705.
(2) dADP <=> dATP. ATP + dADP <=> ADP + dATP (R01137, EC 2.7.4.6). Catalysed by nucleoside-diphosphate kinase: ndk.
(3) New starting compound: GDP => dGDP. dGDP + Thioredoxin disulfide + H2O <=> GDP + Thioredoxin (R02019, EC 1.17.4.1). Catalysed by ribonucleoside-diphosphate reductase alpha chain: GXP74_05710, GXP74_32230; ribonucleoside-diphosphate reductase beta chain: GXP74_05705.
(4) dGDP <=> dGTP. ATP + dGDP <=> ADP + dGTP (R01857, EC 2.7.4.6). Catalysed by nucleoside-diphosphate kinase: ndk.
(5) New starting compound: CDP => dCDP. dCDP + Thioredoxin disulfide + H2O <=> Thioredoxin + CDP (R02024, EC 1.17.4.1). Catalysed by ribonucleoside-diphosphate reductase alpha chain: GXP74_05710, GXP74_32230; ribonucleoside-diphosphate reductase beta chain: GXP74_05705.
(6) dCDP => dCTP. ATP + dCDP <=> ADP + dCTP (R02326, EC 2.7.4.6). Catalysed by nucleoside-diphosphate kinase: ndk.
(7) New starting compound: UDP => dUDP. dUDP + Thioredoxin disulfide + H2O <=> Thioredoxin + UDP (R02018, EC 1.17.4.1). Catalysed by ribonucleoside-diphosphate reductase alpha chain: GXP74_05710, GXP74_32230; ribonucleoside-diphosphate reductase beta chain: GXP74_05705.
(8) dUDP => dUTP. ATP + dUDP <=> ADP + dUTP (R02331, EC 2.7.4.6). Catalysed by nucleoside-diphosphate kinase: ndk.

[Reaction sequence 7 (genes listed for only part of it)]
(1) GMP => Guanosine. GMP + H2O <=> Guanosine + Orthophosphate (R01227, EC 3.1.3.5). Catalysed by 5'-nucleotidase: GXP74_06590.
(2) Guanosine <=> Guanine. Guanosine + Orthophosphate <=> Guanine + alpha-D-Ribose 1-phosphate (R02147, EC 2.4.2.1). Catalysed by purine-nucleoside phosphorylase: GXP74_05735; purine-nucleoside/S-methyl-5'-thioadenosine phosphorylase / adenosine deaminase: pgeF.
(3) Guanine => Xanthine. Reaction R01676. No gene is listed for this step.
(4) Xanthine => Urate. Reaction R02103 (GXP74_18570, GXP74_18565, GXP74_18560), as in step 1 of reaction sequence 2.

[Further reactions]
D-Ribose 5-phosphate => 5-Phospho-alpha-D-ribose 1-diphosphate. ATP + D-Ribose 5-phosphate <=> AMP + 5-Phospho-alpha-D-ribose 1-diphosphate (R01049, EC 2.7.6.1). Catalysed by ribose-phosphate pyrophosphokinase: GXP74_35785.
1-(5'-Phosphoribosyl)-5-amino-4-imidazolecarboxamide <=> 5-Amino-4-imidazolecarboxyamide. 1-(5'-Phosphoribosyl)-5-amino-4-imidazolecarboxamide + Diphosphate <=> 5-Amino-4-imidazolecarboxyamide + 5-Phospho-alpha-D-ribose 1-diphosphate (R04378, EC 2.4.2.7). Catalysed by adenine phosphoribosyltransferase: GXP74_14095.
Adenine => Hypoxanthine. Adenine + H2O <=> Hypoxanthine + Ammonia (R01244, EC 3.5.4.2). Catalysed by adenine deaminase: GXP74_07895.
Hypoxanthine => IMP. IMP + Diphosphate <=> Hypoxanthine + 5-Phospho-alpha-D-ribose 1-diphosphate (R01132, EC 2.4.2.8). Catalysed by hypoxanthine phosphoribosyltransferase: hpt (GXP74_03625).
Adenine <=> Deoxyadenosine. Deoxyadenosine + Orthophosphate <=> Adenine + 2-Deoxy-D-ribose 1-phosphate (R02557, EC 2.4.2.1). Catalysed by purine-nucleoside phosphorylase: GXP74_05735.
dAMP <=> dADP. ATP + dAMP <=> ADP + dADP (R01547, EC 2.7.4.3). Catalysed by adenylate kinase: GXP74_35200.
dAMP <=> Deoxyadenosine. dAMP + H2O <=> Deoxyadenosine + Orthophosphate (R02088, EC 3.1.3.5). Catalysed by 5'-nucleotidase: GXP74_06590.
Deoxyadenosine => Deoxyinosine. Deoxyadenosine + H2O <=> Deoxyinosine + Ammonia (R02556, EC 3.5.4.4). Catalysed by adenosine deaminase: GXP74_23485, GXP74_35455.
Deoxyinosine <=> Hypoxanthine. Deoxyinosine + Orthophosphate <=> Hypoxanthine + 2-Deoxy-D-ribose 1-phosphate (R02748, EC 2.4.2.1). Catalysed by purine-nucleoside phosphorylase: GXP74_05735.
AMP <=> Adenine. AMP + Diphosphate <=> Adenine + 5-Phospho-alpha-D-ribose 1-diphosphate (R00190, EC 2.4.2.7). Catalysed by adenine phosphoribosyltransferase: GXP74_14095.
Adenosine <=> AMP. ATP + Adenosine <=> ADP + AMP (R00185, EC 2.7.1.20). Catalysed by adenosine kinase: GXP74_09915.
Adenosine <=> Adenine. Adenosine + Orthophosphate <=> Adenine + alpha-D-Ribose 1-phosphate (R01561, EC 2.4.2.1). Catalysed by purine-nucleoside phosphorylase: GXP74_05735; purine-nucleoside/S-methyl-5'-thioadenosine phosphorylase / adenosine deaminase: pgeF.
Xanthine => Xanthosine 5'-phosphate. Xanthosine 5'-phosphate + Diphosphate <=> Xanthine + 5-Phospho-alpha-D-ribose 1-diphosphate (R02142, EC 2.4.2.8). Catalysed by hypoxanthine phosphoribosyltransferase: hpt.
Xanthosine 5'-phosphate => Xanthosine. Xanthosine 5'-phosphate + H2O <=> Xanthosine + Orthophosphate (R02719, EC 3.1.3.5). Catalysed by 5'-nucleotidase: GXP74_06590.
Xanthosine <=> Xanthine. Xanthosine + Orthophosphate <=> Xanthine + alpha-D-Ribose 1-phosphate (R02297, EC 2.4.2.1). Catalysed by purine-nucleoside phosphorylase: GXP74_05735.
Urea => HCO3- + Ammonia. Urea + 2 H2O <=> HCO3- + 2 Ammonia (R13420, EC 3.5.1.5). Catalysed by urease subunit alpha: GXP74_10885, ureC (GXP74_11945), ureC (GXP74_16290); urease subunit beta: GXP74_11950, GXP74_16295; urease subunit gamma: GXP74_11960, GXP74_16305; urease subunit gamma/beta: GXP74_10890.
ADP => P1,P4-Bis(5'-adenosyl)tetraphosphate. ADP + ATP <=> Orthophosphate + P1,P4-Bis(5'-adenosyl)tetraphosphate (R00126, EC 2.7.7.53). Catalysed by ATP adenylyltransferase: GXP74_14010.
ATP => 3',5'-Cyclic AMP. ATP <=> 3',5'-Cyclic AMP + Diphosphate (R00089, EC 4.6.1.1). Catalysed by adenylate cyclase: GXP74_05815.
3',5'-Cyclic AMP => AMP. 3',5'-Cyclic AMP + H2O <=> AMP (R00191, EC 3.1.4.53). Catalysed by 3',5'-cyclic-AMP phosphodiesterase: GXP74_23910.
GMP => IMP. IMP + Ammonia + NADP+ <=> GMP + NADPH + H+ (R01134, EC 1.7.1.7). Catalysed by GMP reductase: GXP74_11555.
Guanine => GMP. GMP + Diphosphate <=> Guanine + 5-Phospho-alpha-D-ribose 1-diphosphate (R01229, EC 2.4.2.8). Catalysed by hypoxanthine phosphoribosyltransferase: hpt.
dGTP => dGMP. dGTP + H2O <=> dGMP + Diphosphate (R01855, EC 3.6.1.-). Catalysed by XTP/dITP diphosphohydrolase: rdgB (GXP74_06485).
dGMP <=> Deoxyguanosine. dGMP + H2O <=> Deoxyguanosine + Orthophosphate (R01968, EC 3.1.3.5). Catalysed by 5'-nucleotidase: GXP74_06590.
dGMP <=> dGDP. ATP + dGMP <=> ADP + dGDP (R02090, EC 2.7.4.8). Catalysed by guanylate kinase: gmk.
N6-Succino-2-amino-2'-deoxyadenylate => dZMP. N6-Succino-2-amino-2'-deoxyadenylate <=> dZMP + Fumarate (R12851, EC 4.3.2.2). Catalysed by adenylosuccinate lyase: GXP74_15395.
dZMP => dZDP. dZMP + ATP <=> dZDP + ADP (R12852, EC 2.7.4.8). Catalysed by guanylate kinase: gmk.
dZDP => dZTP. dZDP + ATP <=> dZTP + ADP (R12853, EC 2.7.4.6). Catalysed by nucleoside-diphosphate kinase: ndk.
Deoxyguanosine <=> Guanine. Deoxyguanosine + Orthophosphate <=> Guanine + 2-Deoxy-D-ribose 1-phosphate (R01969, EC 2.4.2.1). Catalysed by purine-nucleoside phosphorylase: GXP74_05735.
dGTP => Deoxyguanosine. dGTP + H2O <=> Deoxyguanosine + Triphosphate (R01856, EC 3.1.5.1). Catalysed by dGTPase: GXP74_08360.
GTP => Guanosine 3'-diphosphate 5'-triphosphate. ATP + GTP <=> AMP + Guanosine 3'-diphosphate 5'-triphosphate (R00429, EC 2.7.6.5). Catalysed by GTP diphosphokinase / guanosine-3',5'-bis(diphosphate) 3'-diphosphatase: GXP74_32280.
Guanosine 3'-diphosphate 5'-triphosphate <=> Guanosine 3',5'-bis(diphosphate). Guanosine 3'-diphosphate 5'-triphosphate + H2O <=> Guanosine 3',5'-bis(diphosphate) + Orthophosphate (R03409, EC 3.6.1.11, 3.6.1.40). Catalysed by exopolyphosphatase / guanosine-5'-triphosphate,3'-diphosphate pyrophosphatase: GXP74_04625, GXP74_29925, GXP74_36785.
Guanosine 3',5'-bis(diphosphate) <=> GDP. Guanosine 3',5'-bis(diphosphate) + H2O <=> GDP + Diphosphate (R00336, EC 3.1.7.2). Catalysed by GTP diphosphokinase / guanosine-3',5'-bis(diphosphate) 3'-diphosphatase: GXP74_32280.
GTP => 3',5'-Cyclic GMP. GTP <=> 3',5'-Cyclic GMP + Diphosphate (R00434, EC 4.6.1.1). Catalysed by adenylate cyclase: GXP74_05815.
IDP <=> ITP. ATP + IDP <=> ADP + ITP (R00722, EC 2.7.4.6). Catalysed by nucleoside-diphosphate kinase: ndk.
ITP => IMP. ITP + H2O <=> IMP + Diphosphate (R00720, EC 3.6.1.66). Catalysed by XTP/dITP diphosphohydrolase: rdgB.
alpha-D-Ribose 1-phosphate <=> D-Ribose 5-phosphate (R01057, EC 5.4.2.2). Catalysed by phosphoglucomutase: GXP74_15455.
XTP => Xanthosine 5'-phosphate. XTP + H2O <=> Xanthosine 5'-phosphate + Diphosphate (R02720, EC 3.6.1.66). Catalysed by XTP/dITP diphosphohydrolase: rdgB.
dIDP <=> dITP. ATP + dIDP <=> ADP + dITP (R03530, EC 2.7.4.6). Catalysed by nucleoside-diphosphate kinase: ndk.
dITP => 2'-Deoxyinosine 5'-phosphate. dITP + H2O <=> 2'-Deoxyinosine 5'-phosphate + Diphosphate (R03531, EC 3.6.1.66). Catalysed by XTP/dITP diphosphohydrolase: rdgB.
Sulfate => Adenylyl sulfate. ATP + Sulfate <=> Diphosphate + Adenylyl sulfate (R00529, EC 2.7.7.4). Catalysed by sulfate adenylyltransferase subunit 1: GXP74_10705; sulfate adenylyltransferase subunit 2: cysD (GXP74_10710).
Adenylyl sulfate => 3'-Phosphoadenylyl sulfate. ATP + Adenylyl sulfate <=> ADP + 3'-Phosphoadenylyl sulfate (R00509, EC 2.7.1.25). Catalysed by adenylylsulfate kinase: cysC (GXP74_10715).
Adenylyl sulfate => P1,P4-Bis(5'-adenosyl)tetraphosphate. Adenylyl sulfate + ATP <=> Sulfate + P1,P4-Bis(5'-adenosyl)tetraphosphate (R01618, EC 2.7.7.53). Catalysed by ATP adenylyltransferase: GXP74_14010.

The pathway described above: Purine metabolism - Streptacidiphilus sp. P02-A3a
KEGG pathway strh00230
Class: Metabolism > Nucleotide metabolism

[Modules complete in this genome]
De novo purine biosynthesis, PRPP + glutamine => IMP (M00048)
Adenine ribonucleotide biosynthesis, IMP => ADP,ATP (M00049)
Guanine ribonucleotide biosynthesis, IMP => GDP,GTP (M00050)
Deoxyribonucleotide biosynthesis, ADP/GDP/CDP/UDP => dATP/dGTP/dCTP/dUTP (M00053)
PRPP biosynthesis, ribose-5P => PRPP (M00005)
Purine degradation, xanthine => urea (M00546)
Adenine ribonucleotide degradation, AMP => Urate (M00958)
